Alginate biosynthesis in Pseudomonas nabeulensis

Class: Glycan biosynthesis. Proteins placed by automatic annotation (unreviewed entries).

Member: GDP-mannose 6-dehydrogenase (EC 1.1.1.132). Genes: DYL61_21090 (A0A4Z0ATY8)
  GDP-alpha-D-mannose + 2 NAD(+) + H2O = GDP-alpha-D-mannuronate + 2 NADH + 3 H(+) [RHEA:21728]
Member: mannuronan 5-epimerase (EC 5.1.3.37). Genes: DYL61_21055 (A0A4Z0AVF6)
  [(1->4)-beta-D-mannuronosyl](n) = [alginate](n) [RHEA:45572]
Other members. Genes: DYL61_21035 (A0A4Z0ATL4), DYL61_21040 (A0A4Z0AUW1), DYL61_21050 (A0A4Z0AVK5), DYL61_12165 (A0A4Z0B3U0)
